A KEGG organism pathway
Organism: Microcystis aeruginosa (Prokaryotes > Bacteria > Cyanobacteriota > Microcystis)
The steps and any description are KEGG's general ones. This genome's genes are matched to them by orthology.

Genes:
* MAE_59450: hypothetical protein [K03666]
* trpE (MAE_23290): anthranilate synthetase alpha-subunit [K01657; EC 4.1.3.27]
* trpG (MAE_23330): anthranilate synthase component II [K01658; EC 4.1.3.27]
* MAE_13230: phenazine biosynthesis protein [K06998; EC 5.3.3.17]
* MAE_41860: glutamate decarboxylase [K01580; EC 4.1.1.15]
* MAE_10300: periplasmic polyamine-binding protein [K02055]
* MAE_44660: extracellular ligand-binding receptor [K01999]
* MAE_61880: inner-membrane translocator [K01997]
* MAE_25850: amino acid ABC-transporter permease protein [K01998]
* MAE_62970: amino acid transport system ATP-binding protein [K01995]
* MAE_42200: amino acid transport system ATP-binding protein [K01996]
* MAE_12400: putative peptidase [K20276]
* MAE_12430: hypothetical protein [K20276]
* MAE_58850: long-chain-fatty-acid CoA ligase [K01897; EC 6.2.1.3]
* MAE_49390: cAMP receptor protein [K10914]
* ribD (MAE_40000): riboflavin biosynthesis protein [K11752; EC 3.5.4.26, 1.1.1.193]
* MAE_25130: extracellular solute-binding protein [K02035]
* MAE_45910: extracellular solute-binding protein [K02035]
* MAE_05240: extracellular solute-binding protein [K02035]
* MAE_21110: ABC-transporter permease protein [K02033]
* MAE_40620: oligopeptides ABC-transporter permease protein [K02033]
* MAE_25140: ABC-transporter permease protein [K02033]
* MAE_52670: peptide transport system permease portein [K02034]
* MAE_56890: oligopeptides ABC-transporter permease protein [K02034]
* MAE_41380: oligopeptides ABC-transporter permease protein [K02034]
* MAE_45960: ABC-transporter ATP-binding protein [K02031]
* MAE_53170: ABC-transporter ATP-binding protein [K02031]
* oxaA (MAE_04020): inner membrane protein [K03217]
* MAE_42350: peptidase S8 and S53, subtilisin, kexin, sedolisin [K14645; EC 3.4.21.-]
* secE (MAE_36600): preprotein translocase SecE subunit [K03073]
* secG (MAE_32350): preprotein translocase SecG subunit [K03075]
* secY (MAE_57250): preprotein translocase SecY subunit [K03076]
* secA (MAE_31960): preprotein translocase SecA subunit [K03070; EC 7.4.2.8]
* ftsY (MAE_04680): cell division protein [K03110]
* ffh (MAE_53680): signal recognition particle protein [K03106; EC 3.6.5.4]

This pathway is Quorum sensing - Microcystis aeruginosa.
KEGG pathway mar02024
Class: Cellular Processes > Cellular community - prokaryotes
